A KEGG organism pathway
Organism: Congregicoccus parvus (Prokaryotes > Bacteria > Verrucomicrobiota > Congregicoccus)
Projected from a reference pathway through KEGG orthologs, so not all of it need apply to this organism.
Only part of this genome's gene assignments is listed here.

[Reactions]
* L-Asparagine => L-Aspartate. L-Asparagine + H2O <=> L-Aspartate + Ammonia (R00485, EC 3.5.1.1). Catalysed by L-asparaginase: ASA1KI_14780.
* 3-Cyano-L-alanine => gamma-Glutamyl-beta-cyanoalanine. 3-Cyano-L-alanine + L-Glutamate <=> gamma-Glutamyl-beta-cyanoalanine + H2O (R03970, EC 2.3.2.2). Catalysed by gamma-glutamyltranspeptidase / glutathione hydrolase: ggt_1 (ASA1KI_02760), ggt_2 (ASA1KI_13410), ggt_3 (ASA1KI_27980), ggt_4 (ASA1KI_29350).
* 3-Aminopropiononitrile => gamma-Glutamyl-beta-aminopropiononitrile. 3-Aminopropiononitrile + L-Glutamate <=> gamma-Glutamyl-beta-aminopropiononitrile + H2O (R03971, EC 2.3.2.2). Catalysed by gamma-glutamyltranspeptidase / glutathione hydrolase: ggt_1, ggt_2, ggt_3, ggt_4.
* Dhurrin => (S)-4-Hydroxymandelonitrile. Dhurrin + H2O <=> (S)-4-Hydroxymandelonitrile + beta-D-Glucose (R10035, EC 3.2.1.21). Catalysed by beta-glucosidase: ASA1KI_37740; beta-glucosidase: ASA1KI_02470.
* Prunasin => Mandelonitrile. Prunasin + H2O <=> Mandelonitrile + D-Glucose (R02558, EC 3.2.1.21). Catalysed by beta-glucosidase: ASA1KI_37740; beta-glucosidase: ASA1KI_02470.
* Amygdalin => Prunasin. Prunasin + D-Glucose <=> Amygdalin + H2O (R02985, EC 3.2.1.21). Catalysed by beta-glucosidase: ASA1KI_37740; beta-glucosidase: ASA1KI_02470.
* Lotaustralin => (2R)-2-Hydroxy-2-methylbutanenitrile. Lotaustralin + H2O <=> (2R)-2-Hydroxy-2-methylbutanenitrile + beta-D-Glucose (R10039, EC 3.2.1.21). Catalysed by beta-glucosidase: ASA1KI_37740; beta-glucosidase: ASA1KI_02470.
* Linamarin => Acetone cyanohydrin. Linamarin + H2O <=> Acetone cyanohydrin + beta-D-Glucose (R10040, EC 3.2.1.21). Catalysed by beta-glucosidase: ASA1KI_37740; beta-glucosidase: ASA1KI_02470.

The pathway described above: Cyanoamino acid metabolism - Congregicoccus parvus
KEGG pathway oba00460
Class: Metabolism > Metabolism of other amino acids
